A KEGG organism pathway
Organism: Aeromonas jandaei (Prokaryotes > Bacteria > other Gammaproteobacteria > Aeromonas)
Derived from the reference map by orthology, which does not show that the pathway is active here.
Only part of this genome's gene assignments is listed here.

## Reaction sequence 1
1. Pantothenate => D-4'-Phosphopantothenate. ATP + Pantothenate <=> ADP + D-4'-Phosphopantothenate (R03018, EC 2.7.1.33). Catalysed by type I pantothenate kinase: I6H43_09340.
2. D-4'-Phosphopantothenate => (R)-4'-Phosphopantothenoyl-L-cysteine. CTP + D-4'-Phosphopantothenate + L-Cysteine <=> CMP + Diphosphate + (R)-4'-Phosphopantothenoyl-L-cysteine (R04231, EC 6.3.2.5). Catalysed by phosphopantothenoylcysteine decarboxylase / phosphopantothenate---cysteine ligase: coaBC (I6H43_09155).
3. (R)-4'-Phosphopantothenoyl-L-cysteine => Pantetheine 4'-phosphate. (R)-4'-Phosphopantothenoyl-L-cysteine <=> Pantetheine 4'-phosphate + CO2 (R03269, EC 4.1.1.36). Catalysed by phosphopantothenoylcysteine decarboxylase / phosphopantothenate---cysteine ligase: coaBC.
4. Pantetheine 4'-phosphate <=> Dephospho-CoA. ATP + Pantetheine 4'-phosphate <=> Diphosphate + Dephospho-CoA (R03035, EC 2.7.7.3). Catalysed by pantetheine-phosphate adenylyltransferase: coaD (I6H43_09120).
5. Dephospho-CoA => CoA. ATP + Dephospho-CoA <=> ADP + CoA (R00130, EC 2.7.1.24). Catalysed by dephospho-CoA kinase: coaE (I6H43_12770).

## Reaction sequence 2 (genes listed for only part of it)
1. L-Valine <=> 3-Methyl-2-oxobutanoic acid. L-Valine + 2-Oxoglutarate <=> 3-Methyl-2-oxobutanoic acid + L-Glutamate (R01214, EC 2.6.1.42). Catalysed by branched-chain amino acid aminotransferase: I6H43_09920.
2. 3-Methyl-2-oxobutanoic acid => 2-Dehydropantoate. 5,10-Methylenetetrahydrofolate + 3-Methyl-2-oxobutanoic acid + H2O <=> Tetrahydrofolate + 2-Dehydropantoate (R01226, EC 2.1.2.11). Catalysed by 3-methyl-2-oxobutanoate hydroxymethyltransferase: panB (I6H43_14350).
3. 2-Dehydropantoate <=> (R)-Pantoate. (R)-Pantoate + NADP+ <=> 2-Dehydropantoate + NADPH + H+ (R02472, EC 1.1.1.169). Catalysed by 2-dehydropantoate 2-reductase: I6H43_05515.
4. New starting compound: L-Aspartate => beta-Alanine. Reaction R00489.
5. (R)-Pantoate + beta-Alanine => Pantothenate. ATP + (R)-Pantoate + beta-Alanine <=> AMP + Diphosphate + Pantothenate (R02473, EC 6.3.2.1). Catalysed by pantoate--beta-alanine ligase: panC (I6H43_14355).

## Further reactions
Pantetheine 4'-phosphate <=> Dephospho-CoA. Dephospho-CoA + H2O <=> Pantetheine 4'-phosphate + AMP (R03036, EC 3.6.1.9). Catalysed by nucleoside triphosphate diphosphatase: mazG (I6H43_14475).
Acyl-carrier protein => Pantetheine 4'-phosphate + Apo-[acyl-carrier protein]. Acyl-carrier protein + H2O <=> Pantetheine 4'-phosphate + Apo-[acyl-carrier protein] (R01623, EC 3.1.4.14). Catalysed by acyl carrier protein phosphodiesterase: I6H43_02155.
Pyruvate => (S)-2-Acetolactate. (S)-2-Acetolactate + CO2 <=> 2 Pyruvate (R00226, EC 2.2.1.6). Catalysed by acetolactate synthase I/II/III large subunit: alsS (I6H43_05120), I6H43_07010, I6H43_09930; acetolactate synthase I/III small subunit: ilvN (I6H43_07005); acetolactate synthase II small subunit: ilvM (I6H43_09925).
(S)-2-Acetolactate => (R)-2,3-Dihydroxy-3-methylbutanoate. (R)-2,3-Dihydroxy-3-methylbutanoate + NADP+ <=> (S)-2-Acetolactate + NADPH + H+ (R04439, EC 1.1.1.86). Catalysed by ketol-acid reductoisomerase: ilvC (I6H43_09180).
(R)-2,3-Dihydroxy-3-methylbutanoate => 3-Methyl-2-oxobutanoic acid. (R)-2,3-Dihydroxy-3-methylbutanoate <=> 3-Methyl-2-oxobutanoic acid + H2O (R04441, EC 4.2.1.9). Catalysed by dihydroxy-acid dehydratase: ilvD (I6H43_09915).
5,6-Dihydrouracil => 3-Ureidopropionate. 5,6-Dihydrouracil + H2O <=> 3-Ureidopropionate (R02269, EC 3.5.2.2). Catalysed by dihydropyrimidinase: hydA (I6H43_21060).
Pantetheine => Pantetheine 4'-phosphate. ATP + Pantetheine <=> ADP + Pantetheine 4'-phosphate (R02971, EC 2.7.1.33). Catalysed by type I pantothenate kinase: I6H43_09340.
N-((R)-Pantothenoyl)-L-cysteine => (R)-4'-Phosphopantothenoyl-L-cysteine. ATP + N-((R)-Pantothenoyl)-L-cysteine <=> ADP + (R)-4'-Phosphopantothenoyl-L-cysteine (R04391, EC 2.7.1.33). Catalysed by type I pantothenate kinase: I6H43_09340.

Name of this pathway: Pantothenate and CoA biosynthesis - Aeromonas jandaei
KEGG pathway ajd00770
Class: Metabolism > Metabolism of cofactors and vitamins

## Modules complete in this genome
Valine/isoleucine biosynthesis, pyruvate => valine / 2-oxobutanoate => isoleucine (M00019)
Coenzyme A biosynthesis, pantothenate => CoA (M00120)
